A KEGG organism pathway
Organism: Neoehrlichia mikurensis (Prokaryotes > Bacteria > Alphaproteobacteria > Neoehrlichia)
Genes are placed on KEGG's reference pathway by orthology. The organism may not use every step.

## Genes
  ribA (LUA81_02070): GTP cyclohydrolase II RibA [K01497; EC 3.5.4.25]
  ribD (LUA81_02525): bifunctional diaminohydroxyphosphoribosylaminopyrimidine deaminase/5-amino-6-(5-phosphoribosylamino)uracil reductase RibD [K11752; EC 3.5.4.26, 1.1.1.193]
  yidC (LUA81_03645): membrane protein insertase YidC [K03217]
  secG (LUA81_02550): preprotein translocase subunit SecG [K03075]
  secY (LUA81_00405): preprotein translocase subunit SecY [K03076]
  yajC (LUA81_01260): preprotein translocase subunit YajC [K03210]
  secA (LUA81_01775): preprotein translocase subunit SecA [K03070; EC 7.4.2.8]
  ftsY (LUA81_01755): signal recognition particle-docking protein FtsY [K03110]
  secB (LUA81_01150): protein-export chaperone SecB [K03071]
  ffh (LUA81_00190): signal recognition particle protein [K03106; EC 3.6.5.4]

The pathway described above: Quorum sensing - Neoehrlichia mikurensis
KEGG pathway nmik02024
Class: Cellular Processes > Cellular community - prokaryotes
